Pathway: Phosphatidylinositol signaling system - Spodoptera litura (tobacco cutworm)
KEGG pathway sliu04070
Organism: Spodoptera litura (tobacco cutworm) (Eukaryotes > Animals > Insects > Lepidoptera)
Derived from the reference map by orthology, which does not show that the pathway is active here.
Class: Environmental Information Processing > Signal transduction

Reactions
  1D-myo-Inositol 3-phosphate => myo-Inositol. 1D-myo-Inositol 3-phosphate + H2O <=> myo-Inositol + Orthophosphate (R01187, EC 3.1.3.25). Catalysed by myo-inositol-1(or 4)-monophosphatase: 111359324.
  myo-Inositol + CDP-diacylglycerol => 1-Phosphatidyl-D-myo-inositol. CDP-diacylglycerol + myo-Inositol <=> CMP + 1-Phosphatidyl-D-myo-inositol (R01802, EC 2.7.8.11). Catalysed by CDP-diacylglycerol--inositol 3-phosphatidyltransferase: Pis (111360482).
  1-Phosphatidyl-D-myo-inositol => 1,2-Diacyl-sn-glycerol + Inositol 1-phosphate. 1-Phosphatidyl-D-myo-inositol + H2O <=> Inositol 1-phosphate + 1,2-Diacyl-sn-glycerol (R03332, EC 3.1.4.11). Catalysed by phosphatidylinositol phospholipase C, gamma-1: sl (111360524); phosphatidylinositol phospholipase C, beta: Plc21C (111348066), norpA (111356498); phosphatidylinositol phospholipase C, epsilon: 111351254.
  Inositol 1-phosphate => myo-Inositol. Inositol 1-phosphate + H2O <=> myo-Inositol + Orthophosphate (R01185, EC 3.1.3.25). Catalysed by myo-inositol-1(or 4)-monophosphatase: 111359324.
  1,2-Diacyl-sn-glycerol => Phosphatidate. ATP + 1,2-Diacyl-sn-glycerol <=> ADP + Phosphatidate (R02240, EC 2.7.1.107). Catalysed by diacylglycerol kinase (ATP): Dgk (111349805), 111351720, 111356015, rdgA (111358333), Dgkepsilon (111362412).
  Phosphatidate => CDP-diacylglycerol. CTP + Phosphatidate <=> Diphosphate + CDP-diacylglycerol (R01799, EC 2.7.7.41). Catalysed by phosphatidate cytidylyltransferase: Cds (111349239).
  1-Phosphatidyl-D-myo-inositol => 1-Phosphatidyl-1D-myo-inositol 4-phosphate. ATP + 1-Phosphatidyl-D-myo-inositol <=> ADP + 1-Phosphatidyl-1D-myo-inositol 4-phosphate (R03361, EC 2.7.1.67). Catalysed by phosphatidylinositol 4-kinase A: Pi4KIIIalpha (111360451); phosphatidylinositol 4-kinase type 2: Pi4KIIalpha (111348926); phosphatidylinositol 4-kinase B: fwd (111355617).
  1-Phosphatidyl-1D-myo-inositol 4-phosphate => 1-Phosphatidyl-D-myo-inositol 4,5-bisphosphate. ATP + 1-Phosphatidyl-1D-myo-inositol 4-phosphate <=> ADP + 1-Phosphatidyl-D-myo-inositol 4,5-bisphosphate (R03469, EC 2.7.1.68). Catalysed by 1-phosphatidylinositol-4-phosphate 5-kinase: 111350009.
  1-Phosphatidyl-D-myo-inositol 4,5-bisphosphate => D-myo-Inositol 1,4,5-trisphosphate + 1,2-Diacyl-sn-glycerol. 1-Phosphatidyl-D-myo-inositol 4,5-bisphosphate + H2O <=> D-myo-Inositol 1,4,5-trisphosphate + 1,2-Diacyl-sn-glycerol (R03435, EC 3.1.4.11). Catalysed by phosphatidylinositol phospholipase C, gamma-1: sl; phosphatidylinositol phospholipase C, beta: Plc21C, norpA; phosphatidylinositol phospholipase C, epsilon: 111351254.
  D-myo-Inositol 1,4,5-trisphosphate => 1D-myo-Inositol 1,4-bisphosphate. D-myo-Inositol 1,4,5-trisphosphate + H2O <=> 1D-myo-Inositol 1,4-bisphosphate + Orthophosphate (R03394, EC 3.1.3.56). Catalysed by inositol polyphosphate 5-phosphatase INPP5A: 5PtaseI (111357080).
  1D-myo-Inositol 1,4-bisphosphate => myo-Inositol 4-phosphate. 1D-myo-Inositol 1,3,4-trisphosphate + H2O <=> D-myo-Inositol 3,4-bisphosphate + Orthophosphate (R03427, EC 3.1.3.57). Catalysed by inositol polyphosphate 1-phosphatase: Ipp (111355786).
  myo-Inositol 4-phosphate => myo-Inositol. myo-Inositol 4-phosphate + H2O <=> myo-Inositol + Orthophosphate (R01186, EC 3.1.3.25). Catalysed by myo-inositol-1(or 4)-monophosphatase: 111359324.
  D-myo-Inositol 1,4,5-trisphosphate => 1D-myo-Inositol 1,3,4,5-tetrakisphosphate. ATP + D-myo-Inositol 1,4,5-trisphosphate <=> ADP + 1D-myo-Inositol 1,3,4,5-tetrakisphosphate (R03433, EC 2.7.1.127). Catalysed by 1D-myo-inositol-triphosphate 3-kinase: IP3K1 (111351985), IP3K2 (111356485).
  1D-myo-Inositol 1,3,4,5-tetrakisphosphate => 1D-myo-Inositol 1,3,4-trisphosphate. 1D-myo-Inositol 1,3,4,5-tetrakisphosphate + H2O <=> 1D-myo-Inositol 1,3,4-trisphosphate + Orthophosphate (R03430, EC 3.1.3.56). Catalysed by inositol polyphosphate 5-phosphatase INPP5A: 5PtaseI.
  1D-myo-Inositol 1,3,4-trisphosphate => D-myo-Inositol 3,4-bisphosphate. 1D-myo-Inositol 1,4-bisphosphate + H2O <=> myo-Inositol 4-phosphate + Orthophosphate (R03393, EC 3.1.3.57). Catalysed by inositol polyphosphate 1-phosphatase: Ipp.
  1D-myo-Inositol 1,3,4-trisphosphate => 1D-myo-Inositol 1,3,4,6-tetrakisphosphate. ATP + 1D-myo-Inositol 1,3,4-trisphosphate <=> ADP + 1D-myo-Inositol 1,3,4,6-tetrakisphosphate (R03429, EC 2.7.1.159). Catalysed by inositol-1,3,4-trisphosphate 5/6-kinase / inositol-tetrakisphosphate 1-kinase: LOC111356499 (111356499).
  1D-myo-Inositol 1,3,4,6-tetrakisphosphate => 1D-myo-Inositol 1,3,4,5,6-pentakisphosphate. ATP + 1D-myo-Inositol 1,3,4,6-tetrakisphosphate <=> ADP + 1D-myo-Inositol 1,3,4,5,6-pentakisphosphate (R03478, EC 2.7.1.140). Catalysed by inositol-polyphosphate multikinase: Ipk2 (111354199).
  1D-myo-Inositol 1,3,4,5,6-pentakisphosphate => Phytic acid. Phytic acid + ADP <=> 1D-myo-Inositol 1,3,4,5,6-pentakisphosphate + ATP (R05202, EC 2.7.1.158). Catalysed by inositol-pentakisphosphate 2-kinase: Vps25 (111353199).
  Phytic acid => 1-Diphosinositol pentakisphosphate. ATP + Phytic acid <=> ADP + 1-Diphosinositol pentakisphosphate (R05799, EC 2.7.4.24). Catalysed by inositol-hexakisphosphate/diphosphoinositol-pentakisphosphate 1-kinase: l(1)G0196 (111351852).
  1-Diphosinositol pentakisphosphate => 1D-myo-Inositol 1,5-bis(diphosphate) 2,3,4,6-tetrakisphosphate. ATP + 1-Diphosinositol pentakisphosphate <=> ADP + 1D-myo-Inositol 1,5-bis(diphosphate) 2,3,4,6-tetrakisphosphate (R10548, EC 2.7.4.21). Catalysed by inositol-hexakisphosphate 5-kinase: Ip6k (111365100).
  Phytic acid => 5-PP-InsP5. ATP + Phytic acid <=> ADP + 5-PP-InsP5 (R09087, EC 2.7.4.21). Catalysed by inositol-hexakisphosphate 5-kinase: Ip6k.
  5-PP-InsP5 => 1D-myo-Inositol 1,5-bis(diphosphate) 2,3,4,6-tetrakisphosphate. ATP + 5-PP-InsP5 <=> ADP + 1D-myo-Inositol 1,5-bis(diphosphate) 2,3,4,6-tetrakisphosphate (R08964, EC 2.7.4.24). Catalysed by inositol-hexakisphosphate/diphosphoinositol-pentakisphosphate 1-kinase: l(1)G0196.
  1D-myo-Inositol 1,3,4-trisphosphate => D-myo-Inositol 1,3-bisphosphate. 1D-myo-Inositol 1,3,4-trisphosphate + H2O <=> D-myo-Inositol 1,3-bisphosphate + Orthophosphate (R10950, EC 3.1.3.66). Catalysed by inositol polyphosphate-4-phosphatase: 111360958.
  1D-myo-Inositol 1,3,4,5-tetrakisphosphate => 1D-myo-Inositol 1,3,4,5,6-pentakisphosphate. ATP + 1D-myo-Inositol 1,3,4,5-tetrakisphosphate <=> ADP + 1D-myo-Inositol 1,3,4,5,6-pentakisphosphate (R10953, EC 2.7.1.151). Catalysed by inositol-polyphosphate multikinase: Ipk2.
  D-myo-Inositol 1,4,5-trisphosphate => 1D-myo-Inositol 1,4,5,6-tetrakisphosphate. ATP + D-myo-Inositol 1,4,5-trisphosphate <=> ADP + 1D-myo-Inositol 1,4,5,6-tetrakisphosphate (R05800, EC 2.7.1.151). Catalysed by inositol-polyphosphate multikinase: Ipk2.
  1D-myo-Inositol 1,4,5,6-tetrakisphosphate => 1D-myo-Inositol 1,3,4,5,6-pentakisphosphate. ATP + 1D-myo-Inositol 1,4,5,6-tetrakisphosphate <=> ADP + 1D-myo-Inositol 1,3,4,5,6-pentakisphosphate (R05801, EC 2.7.1.151). Catalysed by inositol-polyphosphate multikinase: Ipk2.
  1-Phosphatidyl-D-myo-inositol 4,5-bisphosphate => 1-Phosphatidyl-1D-myo-inositol 4-phosphate. 1-Phosphatidyl-D-myo-inositol 4,5-bisphosphate + H2O <=> 1-Phosphatidyl-1D-myo-inositol 4-phosphate + Orthophosphate (R04404, EC 3.1.3.36). Catalysed by inositol polyphosphate 5-phosphatase INPP5B/F: Ocrl (111352303); inositol polyphosphate 5-phosphatase INPP5E: INPP5E (111359404); synaptojanin: Synj (111348237).
  1-Phosphatidyl-1D-myo-inositol 4-phosphate => 1-Phosphatidyl-1D-myo-inositol 3,4-bisphosphate. ATP + 1-Phosphatidyl-1D-myo-inositol 4-phosphate <=> ADP + 1-Phosphatidyl-1D-myo-inositol 3,4-bisphosphate (R05795, EC 2.7.1.154). Catalysed by phosphatidylinositol-4-phosphate 3-kinase: Pi3K68D (111358209); phosphoinositide-3-kinase regulatory subunit alpha/beta/delta: Pi3K21B (111348252).
  1-Phosphatidyl-1D-myo-inositol 3,4-bisphosphate => 1-Phosphatidyl-1D-myo-inositol 3-phosphate. D-myo-Inositol 3,4-bisphosphate + H2O <=> 1D-myo-Inositol 3-phosphate + Orthophosphate (R04372, EC 3.1.3.66). Catalysed by inositol polyphosphate-4-phosphatase: 111360958.
  1-Phosphatidyl-1D-myo-inositol 3-phosphate => 1-Phosphatidyl-D-myo-inositol. 1-Phosphatidyl-1D-myo-inositol 3-phosphate + H2O <=> 1-Phosphatidyl-D-myo-inositol + Orthophosphate (R03363, EC 3.1.3.67). Catalysed by phosphatidylinositol-3,4,5-trisphosphate 3-phosphatase and dual-specificity protein phosphatase PTEN: Pten (111353904).
  1-Phosphatidyl-D-myo-inositol => 1-Phosphatidyl-1D-myo-inositol 3-phosphate. ATP + 1-Phosphatidyl-D-myo-inositol <=> ADP + 1-Phosphatidyl-1D-myo-inositol 3-phosphate (R03362, EC 2.7.1.137, 2.7.1.154). Catalysed by phosphatidylinositol 3-kinase: Pi3K59F (111354938); phosphatidylinositol-4-phosphate 3-kinase: Pi3K68D; phosphoinositide-3-kinase regulatory subunit alpha/beta/delta: Pi3K21B.
  1-Phosphatidyl-1D-myo-inositol 3-phosphate => 1-Phosphatidyl-1D-myo-inositol 3,5-bisphosphate. ATP + 1-Phosphatidyl-1D-myo-inositol 3-phosphate <=> ADP + 1-Phosphatidyl-1D-myo-inositol 3,5-bisphosphate (R05802, EC 2.7.1.150). Catalysed by 1-phosphatidylinositol-3-phosphate 5-kinase: fab1 (111358872).
  1-Phosphatidyl-1D-myo-inositol 3,5-bisphosphate => 1-Phosphatidyl-1D-myo-inositol 5-phosphate. 1-Phosphatidyl-1D-myo-inositol 3,5-bisphosphate + H2O <=> 1-Phosphatidyl-1D-myo-inositol 5-phosphate + Orthophosphate (R10928, EC 3.1.3.95). Catalysed by myotubularin-related protein 1/2: mtm (111355006); myotubularin-related protein 3/4: 111360139; myotubularin-related protein 6/7/8: Mtmr6 (111354319).
  1-Phosphatidyl-1D-myo-inositol 5-phosphate => 1-Phosphatidyl-D-myo-inositol 4,5-bisphosphate. ATP + 1-Phosphatidyl-1D-myo-inositol 5-phosphate <=> ADP + 1-Phosphatidyl-D-myo-inositol 4,5-bisphosphate (R05803, EC 2.7.1.149). Catalysed by 1-phosphatidylinositol-5-phosphate 4-kinase: PIP4K (111355151).
  1-Phosphatidyl-D-myo-inositol 4,5-bisphosphate => Phosphatidylinositol-3,4,5-trisphosphate. ATP + 1-Phosphatidyl-D-myo-inositol 4,5-bisphosphate <=> ADP + Phosphatidylinositol-3,4,5-trisphosphate (R04545, EC 2.7.1.153). Catalysed by phosphatidylinositol-4,5-bisphosphate 3-kinase catalytic subunit alpha/beta/delta: Pi3K92E (111351553); phosphoinositide-3-kinase regulatory subunit alpha/beta/delta: Pi3K21B.
  Phosphatidylinositol-3,4,5-trisphosphate => 1-Phosphatidyl-D-myo-inositol 4,5-bisphosphate. Phosphatidylinositol-3,4,5-trisphosphate + H2O <=> 1-Phosphatidyl-D-myo-inositol 4,5-bisphosphate + Orthophosphate (R04513, EC 3.1.3.67). Catalysed by phosphatidylinositol-3,4,5-trisphosphate 3-phosphatase and dual-specificity protein phosphatase PTEN: Pten.
  1-Phosphatidyl-D-myo-inositol 4,5-bisphosphate => 1-Phosphatidyl-1D-myo-inositol 5-phosphate. 1-Phosphatidyl-D-myo-inositol 4,5-bisphosphate + H2O <=> 1-Phosphatidyl-1D-myo-inositol 5-phosphate + Orthophosphate (R08981, EC 3.1.3.78). Catalysed by phosphatidylinositol-4,5-bisphosphate 4-phosphatase: 111358774.
  Phosphatidylinositol-3,4,5-trisphosphate => 1-Phosphatidyl-1D-myo-inositol 3,4-bisphosphate. Phosphatidylinositol-3,4,5-trisphosphate + H2O <=> 1-Phosphatidyl-1D-myo-inositol 3,4-bisphosphate + Orthophosphate (R09827, EC 3.1.3.36). Catalysed by inositol polyphosphate 5-phosphatase INPP5B/F: Ocrl; inositol polyphosphate 5-phosphatase INPP5E: INPP5E; synaptojanin: Synj.
  1-Phosphatidyl-1D-myo-inositol 4-phosphate => 1,2-Diacyl-sn-glycerol + 1D-myo-Inositol 1,4-bisphosphate. 1-Phosphatidyl-1D-myo-inositol 4-phosphate + H2O <=> 1D-myo-Inositol 1,4-bisphosphate + 1,2-Diacyl-sn-glycerol (R10952, EC 3.1.4.11). Catalysed by phosphatidylinositol phospholipase C, gamma-1: sl; phosphatidylinositol phospholipase C, beta: Plc21C, norpA; phosphatidylinositol phospholipase C, epsilon: 111351254.
  1-Phosphatidyl-1D-myo-inositol 4-phosphate => 1-Phosphatidyl-D-myo-inositol. 1-Phosphatidyl-1D-myo-inositol 4-phosphate + H2O <=> 1-Phosphatidyl-D-myo-inositol + Orthophosphate (R11680, EC 3.1.3.-). Catalysed by phosphatidylinositol 4-phosphatase: Sac1 (111350963); phosphatidylinositol 4-phosphatase: sp3 (111357059).
  1-Phosphatidyl-D-myo-inositol => 1-Phosphatidyl-1D-myo-inositol 5-phosphate. ATP + 1-Phosphatidyl-D-myo-inositol <=> ADP + 1-Phosphatidyl-1D-myo-inositol 5-phosphate (R10951, EC 2.7.1.150). Catalysed by 1-phosphatidylinositol-3-phosphate 5-kinase: fab1.

Other genes on the map
  111358829: putative inositol monophosphatase 3 [K15759; EC 3.1.3.7]
  111362889: putative inositol monophosphatase 3 [K15759; EC 3.1.3.7]
  Itpr (111364442): inositol 1,4,5-trisphosphate receptor isoform X1 [K04958]
  Pkc53E (111364995): protein kinase C, brain isozyme [K02677; EC 2.7.11.13]
